A KEGG organism pathway
Organism: Desulfosporosinus meridiei (Prokaryotes > Bacteria > Clostridia > Desulfosporosinus)
Derived from the reference map by orthology, which does not show that the pathway is active here.

## Reaction sequence 1
1) 5-(2-Hydroxyethyl)-4-methylthiazole => 4-Methyl-5-(2-phosphooxyethyl)thiazole. ATP + 5-(2-Hydroxyethyl)-4-methylthiazole <=> ADP + 4-Methyl-5-(2-phosphooxyethyl)thiazole (R04448, EC 2.7.1.50). Catalysed by hydroxyethylthiazole kinase: Desmer_1770, Desmer_1804.
2) New starting compound: 4-Amino-5-hydroxymethyl-2-methylpyrimidine => 4-Amino-2-methyl-5-(phosphooxymethyl)pyrimidine. ATP + 4-Amino-5-hydroxymethyl-2-methylpyrimidine <=> ADP + 4-Amino-2-methyl-5-(phosphooxymethyl)pyrimidine (R03471, EC 2.7.1.49). Catalysed by hydroxymethylpyrimidine/phosphomethylpyrimidine kinase: Desmer_1768.
3) 4-Amino-2-methyl-5-(phosphooxymethyl)pyrimidine => 4-Amino-5-hydroxymethyl-2-methylpyrimidine diphosphate. ATP + 4-Amino-2-methyl-5-(phosphooxymethyl)pyrimidine <=> ADP + 4-Amino-5-hydroxymethyl-2-methylpyrimidine diphosphate (R04509, EC 2.7.4.7). Catalysed by hydroxymethylpyrimidine/phosphomethylpyrimidine kinase: Desmer_1768.
4) 4-Amino-5-hydroxymethyl-2-methylpyrimidine diphosphate + 4-Methyl-5-(2-phosphooxyethyl)thiazole => Thiamin monophosphate. 4-Amino-5-hydroxymethyl-2-methylpyrimidine diphosphate + 4-Methyl-5-(2-phosphooxyethyl)thiazole <=> Diphosphate + Thiamin monophosphate (R03223, EC 2.5.1.3). Catalysed by thiamine-phosphate pyrophosphorylase: Desmer_1771.

## Reaction sequence 2 (genes listed for only part of it)
1) Sulfur-carrier protein => Adenylyl-[sulfur-carrier protein]. Reaction R07459. No gene is listed for this step.
2) Adenylyl-[sulfur-carrier protein] => Thiocarboxy-[sulfur-carrier protein]. Reaction R07461. No gene is listed for this step.
3) New starting compound: L-Tyrosine => Iminoglycine. L-Tyrosine + S-Adenosyl-L-methionine + Reduced acceptor <=> Iminoglycine + 4-Cresol + 5'-Deoxyadenosine + L-Methionine + Acceptor (R10246, EC 4.1.99.19). Catalysed by 2-iminoacetate synthase: Desmer_2936.
4) 1-Deoxy-D-xylulose 5-phosphate + Iminoglycine + Thiocarboxy-[sulfur-carrier protein] => 2-[(2R,5Z)-2-Carboxy-4-methylthiazol-5(2H)-ylidene]ethyl phosphate. Reaction R10247. No gene is listed for this step.
5) 2-[(2R,5Z)-2-Carboxy-4-methylthiazol-5(2H)-ylidene]ethyl phosphate => 2-(2-Carboxy-4-methylthiazol-5-yl)ethyl phosphate. Reaction R09977. No gene is listed for this step.
6) New starting compound: Aminoimidazole ribotide => 4-Amino-2-methyl-5-(phosphooxymethyl)pyrimidine. Aminoimidazole ribotide + S-Adenosyl-L-methionine <=> 4-Amino-2-methyl-5-(phosphooxymethyl)pyrimidine + 5'-Deoxyadenosine + L-Methionine + Formate + CO (R03472, EC 4.1.99.17). Catalysed by phosphomethylpyrimidine synthase: Desmer_1805.
7) 4-Amino-2-methyl-5-(phosphooxymethyl)pyrimidine => 4-Amino-5-hydroxymethyl-2-methylpyrimidine diphosphate. Reaction R04509 (Desmer_1768), as in step 3 of reaction sequence 1.
8) 4-Amino-5-hydroxymethyl-2-methylpyrimidine diphosphate + 2-(2-Carboxy-4-methylthiazol-5-yl)ethyl phosphate => Thiamin monophosphate. 4-Amino-5-hydroxymethyl-2-methylpyrimidine diphosphate + 2-(2-Carboxy-4-methylthiazol-5-yl)ethyl phosphate <=> Thiamin monophosphate + Diphosphate + CO2 (R10712, EC 2.5.1.3). Catalysed by thiamine-phosphate pyrophosphorylase: Desmer_1771.
9) Thiamin monophosphate => Thiamin diphosphate. ATP + Thiamin monophosphate <=> ADP + Thiamin diphosphate (R00617, EC 2.7.4.16). Catalysed by thiamine-monophosphate kinase: Desmer_2113.

## Further reactions
Thiamin monophosphate => Thiamine. Thiamin monophosphate + H2O <=> Thiamine + Orthophosphate (R02135, EC 3.1.3.100). Catalysed by ribosome biogenesis GTPase / thiamine phosphate phosphatase: Desmer_3769.
Thiamine => Thiamin diphosphate. ATP + Thiamine <=> AMP + Thiamin diphosphate (R00619, EC 2.7.6.2). Catalysed by thiamine pyrophosphokinase: Desmer_3767.
Thiamin diphosphate => Thiamin monophosphate. Thiamin diphosphate + H2O <=> Thiamin monophosphate + Orthophosphate (R00615, EC 3.6.1.15, 3.6.1.-). Catalysed by nucleoside-triphosphatase: Desmer_1871; ribosome biogenesis GTPase / thiamine phosphate phosphatase: Desmer_3769.
Thiamin diphosphate => Thiamin triphosphate. Thiamin diphosphate + ADP <=> Thiamin triphosphate + AMP (R11319, EC 2.7.4.3). Catalysed by adenylate kinase: Desmer_0267.
D-Glyceraldehyde 3-phosphate + Pyruvate => 1-Deoxy-D-xylulose 5-phosphate. Pyruvate + D-Glyceraldehyde 3-phosphate <=> 1-Deoxy-D-xylulose 5-phosphate + CO2 (R05636, EC 2.2.1.7). Catalysed by 1-deoxy-D-xylulose-5-phosphate synthase: Desmer_1036.
[Enzyme]-cysteine + L-Cysteine => [Enzyme]-S-sulfanylcysteine. [Enzyme]-cysteine + L-Cysteine <=> [Enzyme]-S-sulfanylcysteine + L-Alanine (R07460, EC 2.8.1.7). Catalysed by cysteine desulfurase: Desmer_0955.

The pathway described above: Thiamine metabolism - Desulfosporosinus meridiei
KEGG pathway dmi00730
Class: Metabolism > Metabolism of cofactors and vitamins

## Modules complete in this genome
Thiamine salvage pathway, HMP/HET => TMP (M00899)
